Sec pathway in Methanohalobium evestigatum Z-7303

Genome GCF_000196655.1 (Euryarchaeota); 4 of 9 orthologous groups present.

- SecY, Preprotein translocase subunit SecY (COG0201): METEV_RS04140 (WP_013194301.1, 490 aa)
- Srp, Signal recognition particle GTPase Srp/Ffh (COG0541): METEV_RS08435 (WP_013195094.1, 440 aa)
- FtsY, Signal recognition particle GTPase FtsY (COG0552): METEV_RS03605 (WP_049890938.1, 357 aa)
- Oxa1, Archaeal membrane insertase Oxa1/YidC (COG1422): METEV_RS04130 (WP_013194299.1, 208 aa)
Not found in this genome: SecA (COG0653), SecB (COG1952), SecE (COG0690), SecG (COG1314), YidC (COG0706)
